A KEGG organism pathway
Organism: Kingella potus (Prokaryotes > Bacteria > Betaproteobacteria > Kingella)
Projected from a reference pathway through KEGG orthologs, so not all of it need apply to this organism.

Reactions
  L-Tyrosine <=> 3-(4-Hydroxyphenyl)pyruvate. L-Tyrosine + 2-Oxoglutarate <=> 3-(4-Hydroxyphenyl)pyruvate + L-Glutamate (R00734, EC 2.6.1.1, 2.6.1.9). Catalysed by aspartate aminotransferase: LVJ84_07785; histidinol-phosphate aminotransferase: hisC (LVJ84_08600).
  4-Hydroxyphenylacetate => 3,4-Dihydroxyphenylacetate. 4-Hydroxyphenylacetate + Oxygen + NADH + H+ <=> 3,4-Dihydroxyphenylacetate + NAD+ + H2O (R02698, EC 1.14.14.9). Catalysed by flavin reductase (NADH): hpaC (LVJ84_13080).
  3-Hydroxyphenylacetate => 3,4-Dihydroxyphenylacetate. 3-Hydroxyphenylacetate + Oxygen + NADH + H+ <=> 3,4-Dihydroxyphenylacetate + NAD+ + H2O (R03299, EC 1.14.14.9). Catalysed by flavin reductase (NADH): hpaC.

The pathway described above: Tyrosine metabolism - Kingella potus
KEGG pathway kpot00350
Class: Metabolism > Amino acid metabolism
